Gut microbiome atlas model msp_0058: Porphyrin and chlorophyll metabolism
Organism: [Ruminococcus] gnavus (metagenomic species pangenome msp_0058)
45 reactions.
The model file names no subsystems; reactions are grouped by the subsystem or pathway that their identifiers have in BiGG, VMH, KEGG or MetaCyc, so a group may be only a fragment of its pathway.

reaction | equation | compartment | EC | gene rule | PMID
5-Aminolevulinate hydro-lyase(adding 5-aminolevulinate and | 2 5-Aminolevulinate => 2 H2O + H+ + Porphobilinogen | cytosol | 4.2.1.24 | - | -
Porphobilinogen ammonia-lyase (polymerizing) | H2O + 4 Porphobilinogen => 4 NH3 + Hydroxymethylbilane | cytosol | 2.5.1.61, 4.3.1.8 | - | -
Hydroxymethylbilane hydro-lyase(cyclizing) | Hydroxymethylbilane <=> H2O + UroporphyrinogenIII | cytosol | 4.2.1.75 | - | -
S-Adenosyl-L-methionine:uroporphyrin-III C-methyltransferase | 2 S-Adenosyl-L-methionine + UroporphyrinogenIII <=> 2 S-Adenosyl-homocysteine + 2 H+ + Precorrin 2 | cytosol | 2.1.1.107 | - | -
S-Adenosyl-L-methionine:precorrin-4 C20-methyltransferase | S-Adenosyl-L-methionine + H+ + Precorrin 2 <=> S-Adenosyl-homocysteine + Precorrin 3A | cytosol | 2.1.1.130 | - | -
S-Adenosyl-L-methionine:1-precorrin-6Y C5,15-methyltransferase | 2 S-Adenosyl-L-methionine + Precorrin 6B <=> CO2 + 2 S-Adenosyl-homocysteine + 2 H+ + Precorrin 8 | cytosol | 2.1.1.132 | - | -
S-Adenosyl-L-methionine:precorrin-3B C17-methyltransferase | S-Adenosyl-L-methionine + Precorrin 3B <=> S-Adenosyl-homocysteine + 2 H+ + Precorrin 4 | cytosol | 2.1.1.131 | - | -
S-adenosyl-L-methionine:precorrin-4 C11 methyltransferase | S-Adenosyl-L-methionine + Precorrin 4 <=> S-Adenosyl-homocysteine + H+ + Precorrin 5 | cytosol | 2.1.1.133 | - | -
precorrin-3B C17-methyltransferase | S-Adenosyl-L-methionine + Cobalt-precorrin 3 <=> S-Adenosyl-homocysteine + H+ + Cobalt-precorrin 4 | cytosol | 2.1.1.131 | - | -
cobalt-precorrin-4 methyltransferase | S-Adenosyl-L-methionine + Cobalt-precorrin 4 <=> S-Adenosyl-homocysteine + Cobalt-precorrin 5 | cytosol | 2.1.1.133 | - | -
rxn07587 | S-Adenosyl-homocysteine + H+ + Cobalt-precorrin 6 => S-Adenosyl-L-methionine + Cobalt-precorrin 5B | cytosol | 2.1.1.195 | - | -
coproporphyrinogen-III:S-adenosyl-L-methionine | 2 S-Adenosyl-L-methionine + CoproporphyrinogenIII <=> 2 CO2 + 2 L-Methionine + ProtoporphyrinogenIX + 2 5'-Deoxyadenosine | cytosol | 1.3.99.22 | - | -
S-adenosyl-L-methionine:cobalt-factor-II C20-methyltransferase | S-Adenosyl-L-methionine + Cobalt-precorrin 2 <=> S-Adenosyl-homocysteine + Cobalt-factor III | cytosol | 2.1.1.151 | - | -
rxn07586 | H+ + Acetaldehyde + Cobalt-precorrin 5B => H2O + Cobalt-precorrin 5 | cytosol | 3.7.1.12 | - | -
Precorrin 8X 11,12-methylmutase | H+ + Precorrin 8 <=> Hydrogenobyrinate | cytosol | 5.4.1.2 | - | -
rxn06887 | 2 H2O + 2 ATP + 2 L-Glutamine + Hydrogenobyrinate <=> 2 ADP + 2 Phosphate + 2 L-Glutamate + 2 H+ + Hydrogenobyrinate diamide | cytosol | 6.3.5.9 | - | -
adenosylcobyric acid synthase (glutamine-hydrolysing) | 4 H2O + 4 ATP + 4 L-Glutamine + Adenosyl cobyrinate diamide <=> 4 ADP + 4 Phosphate + 4 L-Glutamate + 4 H+ + Adenosylcobyric acid | cytosol | 6.3.5.10 | - | -
L-Glutamate:tRNA(Glu) ligase (AMP-forming) | ATP + L-Glutamate + H+ + tRNA-Glu => PPi + AMP + L-Glutamyl-tRNA-Glu | cytosol | 6.1.1.17, 6.1.1.24 | - | -
L-glutamate-semialdehyde: NADP+ | NADPH + H+ + L-Glutamyl-tRNA-Glu <=> NADP + L-Glutamate1-semialdehyde + tRNA-Glu | cytosol | 1.2.1.70 | - | -
(S)-4-Amino-5-oxopentanoate 4,5-aminomutase | 5-Aminolevulinate <=> L-Glutamate1-semialdehyde | cytosol | 5.4.3.8 | - | -
rxn06979 | 2 H2O + 2 ATP + 2 L-Glutamine + Cobyrinate <=> 2 ADP + 2 Phosphate + 2 L-Glutamate + 2 H+ + Cob(II)yrinate diamide | cytosol | 6.3.1.- | - | -
cobaltochelatase | H2O + ATP + Co2+ + Hydrogenobyrinate diamide <=> ADP + Phosphate + 2 H+ + Cob(II)yrinate diamide | cytosol | 6.6.1.2 | - | -
adenosylcobyric acid:(R)-1-aminopropan-2-yl phosphate ligase | ATP + (R)-1-Aminopropan-2-yl phosphate + Adenosylcobyric acid <=> ADP + Phosphate + 2 H+ + Adenosyl cobinamide phosphate | cytosol | 6.3.1.10 | - | -
Adenosyl cobinamide kinase | ADP + H+ + Adenosyl cobinamide phosphate => ATP + Adenosyl cobinamide | cytosol | 2.7.1.156 | - | -
ATP:cobinamide Cobeta-adenosyltransferase | Triphosphate + Adenosyl cobinamide => ATP + Cobinamide | cytosol | 2.5.1.17 | - | -
adenosylcobyric acid:(R)-1-aminopropan-2-ol ligase (ADP-forming) | ADP + Phosphate + H+ + Adenosyl cobinamide => ATP + 1-Aminopropan-2-ol + Adenosylcobyric acid | cytosol | 6.3.1.10 | - | -
Adenosyl cobinamide phosphate guanyltransferase | GTP + H+ + Adenosyl cobinamide phosphate <=> PPi + Adenosylcobinamide-GDP | cytosol | 2.7.7.62 | - | -
Adenosylcobalamin 5'-phosphate synthase | alpha-Ribazole + Adenosylcobinamide-GDP <=> GMP + Calomide | cytosol | 2.7.8.26 | - | -
cob(I)alamin adenosyltransferase | ATP + Cbl <=> Calomide + Triphosphate | cytosol | 2.5.1.17 | - | -
ATP:cob(I)yrinic acid-a,c-diamide Cobeta-adenosyltransferase | Triphosphate + Adenosyl cobyrinate diamide => ATP + Cob(I)yrinate diamide | cytosol | 2.5.1.17 | - | -
rxn04413 | GDP + H+ + Adenosyl cobinamide phosphate => GTP + Adenosyl cobinamide | cytosol | 2.7.1.156 | - | -
Uroporphyrinogen-III carboxy-lyase | 4 H+ + UroporphyrinogenIII <=> 4 CO2 + CoproporphyrinogenIII | cytosol | 4.1.1.37 | - | -
Coproporphyrinogen:oxygen oxidoreductase(decarboxylating) | O2 + 2 H+ + CoproporphyrinogenIII => 2 H2O + 2 CO2 + ProtoporphyrinogenIX | cytosol | 1.3.3.3 | - | -
S-Adenosyl-L-methionine:uroporphyrin-III C-methyltransferase | 2 H+ + Siroheme => Sirohydrochlorin + Fe2+ | cytosol | 4.99.1.4 | - | -
S-Adenosyl-L-methionine:uroporphyrin-III C-methyltransferase | NADH + H+ + Sirohydrochlorin => NAD + Precorrin 2 | cytosol | 1.3.1.76, 2.1.1.107 | - | -
Fe(II):oxygen oxidoreductase | O2 + 4 H+ + 4 Fe2+ => 2 H2O + 4 fe3 | cytosol | 1.16.3.1 | - | -
Protoporphyrin ferro-lyase | Protoporphyrin + Fe2+ => Heme + 2 H+ | cytosol | 4.99.1.1 | - | -
Nicotinate-nucleotide:dimethylbenzimidazole | Nicotinate ribonucleotide + Dimethylbenzimidazole <=> H+ + Niacin + alpha-Ribazole 5'-phosphate | cytosol | 2.4.2.21 | - | -
alpha-ribazole 5-phosphate phosphatase | H2O + alpha-Ribazole 5'-phosphate => Phosphate + H+ + alpha-Ribazole | cytosol | 3.1.3.73 | - | -
Uroporphyrinogen I carboxy-lyase | 4 H+ + UroporphyrinogenI <=> 4 CO2 + CoproporphyrinogenI | cytosol | 4.1.1.37 | - | -
precorrin-6Y:NADP+ oxidoreductase | NADP + Precorrin 6B <=> NADPH + H+ + Precorrin 6A | cytosol | 1.3.1.54 | - | -
sirohydrochlorin cobalt-lyase | Cobalt-precorrin 2 => 2 H+ + Co2+ + Sirohydrochlorin | cytosol | 4.99.1.3 | - | -
precorrin-6A reductase | NADPH + H+ + Cobalt-precorrin 6 <=> NADP + Cobalt-precorrin 6B | cytosol | 1.3.1.54 | - | -
precorrin-8X methylmutase | Cobalt-precorrin 8 <=> Cobyrinate | cytosol | 5.4.1.2 | - | -
L-threonine-O-3-phosphate carboxy-lyase | H+ + L-Threonine phosphate => CO2 + (R)-1-Aminopropan-2-yl phosphate | cytosol | 4.1.1.81 | - | -